UMP biosynthesis via salvage pathway in Corynebacterium renale

Class: Pyrimidine metabolism. Proteins placed by automatic annotation (unreviewed entries).

Sub-pathway: UMP from uracil
Step 1 of 1: uracil phosphoribosyltransferase (EC 2.4.2.9). Genes: upp (ATK06_0180, A0A2A9DL76)
  UMP + diphosphate = 5-phospho-alpha-D-ribose 1-diphosphate + uracil [RHEA:13017]
